Organism: Sphingobium herbicidovorans NBRC 16415. Proteins placed by automatic annotation (unreviewed entries).

Member: UDP-N-acetylglucosamine diphosphorylase (EC 2.7.7.23); glucosamine-1-phosphate N-acetyltransferase (EC 2.3.1.157). Genes: glmU (BV98_000267, A0A086PF48)
  N-acetyl-alpha-D-glucosamine 1-phosphate + UTP + H(+) = UDP-N-acetyl-alpha-D-glucosamine + diphosphate [RHEA:13509]
  alpha-D-glucosamine 1-phosphate + acetyl-CoA = N-acetyl-alpha-D-glucosamine 1-phosphate + CoA + H(+) [RHEA:13725]

Pathway: LPS lipid A biosynthesis (bacterial outer membrane biogenesis) in Sphingobium herbicidovorans NBRC 16415.
